Organism: Mus musculus (translated from human by orthology)

Regulation collected from pathway and interaction resources:
- Binding partners, no direction known: Rnf185 [HuRI, IntAct; PMID 25416956, 32296183]; Rnf5 [HuRI, IntAct; PMID 25416956, 32296183]; Yipf6 [HPRD, HuRI, IntAct, SPIKE; PMID 16189514, 25416956, 32296183, 17145710]

Target: Yipf2
Identifier: Q99LP8
Protein name: Protein YIPF2